EMBL GEMs Alicyclobacillus macrosporangiidus CPP55: Methionine Metabolism
Organism: Alicyclobacillus macrosporangiidus CPP55
16 reactions and 9 genes.
The model file names no subsystems; reactions are grouped by the subsystem or pathway that their identifiers have in BiGG, VMH, KEGG or MetaCyc, so a group may be only a fragment of its pathway.

1. 1 2 dihydroxy 3 keto 5 methylthiopentene dioxygenase  2 keto 4 methylthiobutyrate
   O2 + 1 2 dihydroxy 3 keto 5 methylthiopentene → Formate + 2-keto-4-methylthiobutyrate  (cytosol)
   Genes: WP_029421999.1

2. Homoserine O trans acetylase, EC 2.3.1.31
   Acetyl-CoA + L-Homoserine ⇌ CoA + O Acetyl L homoserine  (cytosol)
   Genes: WP_029423099.1 or WP_081841531.1

3. O acetylhomoserine  thiol  lyase, EC 2.5.1.49
   Hydrogen sulfide + O Acetyl L homoserine → Acetate + H+ + L-Homocysteine  (cytosol)
   Genes: WP_029421145.1 or WP_029423099.1

4. Adenosylhomocysteinase, EC 3.3.1.1
   S-Adenosyl-L-homocysteine + H2O ⇌ Adenosine + L-Homocysteine  (cytosol)
   Genes: WP_051663284.1

5. Methionine synthase, EC 2.1.1.13
   5-Methyltetrahydrofolate + L-Homocysteine → H+ + L-Methionine + 5,6,7,8-Tetrahydrofolate  (cytosol)
   Genes: WP_029422209.1 or WP_029422760.1

6. Methionine adenosyltransferase, EC 2.5.1.6
   ATP + H2O + L-Methionine → S-Adenosyl-L-methionine + Phosphate + Diphosphate  (cytosol)
   Genes: WP_029421657.1

7. Cytosine 5 methyltransferase, EC 2.1.1.37
   S-Adenosyl-L-methionine + Cytosine ⇌ S-Adenosyl-L-homocysteine + H+ + 5-Methylcytosine  (cytosol)

8. Methionine g lyase, EC 4.4.1.11
   H2O + L-Methionine → 2-Oxobutanoate + Ammonium + Methanethiol  (cytosol)

9. Metb1, EC 2.5.1.48
   L-Cysteine + O Acetyl L homoserine → Acetate + L-Cystathionine + H+  (cytosol)
   Genes: WP_029421145.1

10. Cystathionine g lyase, EC 4.4.1.1
   L-Cystathionine + H2O → 2-Oxobutanoate + L-Cysteine + Ammonium  (cytosol)
   Genes: WP_029421145.1

11. O-succinylhomoserine lyase (L-cysteine), EC 2.5.1.48
   L-Cysteine + O-Succinyl-L-homoserine → L-Cystathionine + H+ + Succinate  (cytosol)
   Genes: WP_029421145.1 or WP_029423099.1

12. Cystathionine b-lyase, EC 4.4.1.8
   L-Cystathionine + H2O → L-Homocysteine + Ammonium + Pyruvate  (cytosol)
   Genes: WP_029421133.1 or WP_029421145.1 or WP_029423099.1

13. Homoserine O-succinyltransferase, EC 2.3.1.46
   L-Homoserine + Succinyl-CoA → CoA + O-Succinyl-L-homoserine  (cytosol)

14. O succinylhomoserine lyase  H2S, EC 2.5.1.-, 2.5.1.48
   Hydrogen sulfide + O-Succinyl-L-homoserine → L-Homocysteine + Succinate  (cytosol)
   Genes: WP_029421145.1

15. O-succinylhomoserine lyase (H2S), EC 2.5.1.48
   Hydrogen sulfide + O-Succinyl-L-homoserine → H+ + L-Homocysteine + Succinate  (cytosol)
   Genes: WP_029421145.1 or WP_029423099.1

16. O succinylhomoserine lyase  elimination   reversible, EC 4.2.99.9
   H2O + O-Succinyl-L-homoserine → 2-Oxobutanoate + H+ + Ammonium + Succinate  (cytosol)
   Genes: WP_029421145.1

Genes: WP_051663284.1, WP_029421145.1, WP_029423099.1, WP_029421133.1, WP_029421999.1, WP_081841531.1, WP_029421657.1, WP_029422209.1, WP_029422760.1